MapMan bin: External stimuli response > symbiont > solute transport
Species: Acer truncatum
Database: MapMan bin assignment (PLAZA 5.0)
Identifier: 26.10.4
Parent bin: External stimuli response > symbiont
Child terms with annotated genes: External stimuli response > symbiont > solute transport > lipid transporter (STR) (3); External stimuli response > symbiont > solute transport > phosphate transporter (PT4) (1)

External stimuli response > symbiont > solute transport > lipid transporter (STR) (3):
- Atru.chr3.1153
- Atru.chr3.1170
- Atru.chr9.1667

External stimuli response > symbiont > solute transport > phosphate transporter (PT4) (1):
- Atru.chr1.278
